One subsystem of EMBL GEMs Azonexus hydrophilus DSM 23864, a genome-scale metabolic model of Azonexus hydrophilus DSM 23864: 12 reactions and 9 genes.
The model file names no subsystems; reactions are grouped by the subsystem or pathway that their identifiers have in BiGG, VMH, KEGG or MetaCyc, so a group may be only a fragment of its pathway.

1. Murein D,D-carboxypeptidase (murein5p3p) (periplasm), EC 3.4.16.4
   H2O + Two linked disacharide pentapeptide and tripeptide murein units (uncrosslinked, middle of chain) -> D-Alanine + Two linked disacharide tetrapeptide and tripeptide murein units (uncrosslinked, middle of chain)  (periplasm)
   Genes: WP_028994174.1 or WP_043420870.1

2. Murein L,D-carboxypeptidase (murein4p3p) (periplasm), EC 3.4.17.13
   H2O + Two linked disacharide tetrapeptide and tripeptide murein units (uncrosslinked, middle of chain) -> D-Alanine + Two linked disacharide tripeptide murein units (uncrosslinked, middle of chain)  (periplasm)

3. Murein polymerizing transglycosylase
   2 Undecaprenyl-diphospho-N-acetylmuramoyl-(N-acetylglucosamine)-L-ala-D-glu-meso-2,6-diaminopimeloyl-D-ala-D-ala [cytosol] -> 2 H+ [cytosol] + 2 Undecaprenyl diphosphate [cytosol] + Two linked disacharide pentapeptide murein units (uncrosslinked, middle of chain) [periplasm]
   Genes: WP_028993653.1 or WP_028994110.1 or WP_043420867.1 or WP_088177980.1 or (WP_028994464.1 and WP_043420867.1) or (WP_028994464.1 and WP_088177980.1)

4. Murein crosslinking transpeptidase 1A:(A2pm->D-ala) (periplasm)
   Two linked disacharide pentapeptide murein units (uncrosslinked, middle of chain) -> D-Alanine + Two disacharide linked murein units, pentapeptide crosslinked tetrapeptide (A2pm->D-ala) (middle of chain)  (periplasm)
   Genes: WP_028994035.1 or WP_028994110.1 or WP_028994333.1 or WP_043420867.1

5. Murein D,D-carboxypeptidase (murein5px4p) (periplasm), EC 3.4.16.4
   H2O + Two disacharide linked murein units, pentapeptide crosslinked tetrapeptide (A2pm->D-ala) (middle of chain) -> D-Alanine + Two disacharide linked murein units, tetrapeptide corsslinked tetrapeptide (A2pm->D-ala) (middle of chain)  (periplasm)
   Genes: WP_028994174.1 or WP_043420870.1

6. Murein crosslinking transpeptidase 1B:(A2pm->A2pm) (periplasm)
   Two linked disacharide pentapeptide murein units (uncrosslinked, middle of chain) -> D-Alanyl-D-alanine + Two disacharide linked murein units, pentapeptide corsslinked tripeptide (A2pm->A2pm) (middle of chain)  (periplasm)
   Genes: WP_028994110.1 or WP_043420867.1

7. Murein D,D-carboxypeptidase (murein5p5p) (periplasm), EC 3.4.16.4
   H2O + Two linked disacharide pentapeptide murein units (uncrosslinked, middle of chain) -> D-Alanine + Two linked disacharide pentapeptide and tetrapeptide murein units (uncrosslinked, middle of chain)  (periplasm)
   Genes: WP_028994174.1 or WP_043420870.1

8. Murein D,D-carboxypeptidase (murein5p4p) (periplasm), EC 3.4.16.4
   H2O + Two linked disacharide pentapeptide and tetrapeptide murein units (uncrosslinked, middle of chain) -> D-Alanine + Two linked disacharide tetrapeptide murein units (uncrosslinked, middle of chain)  (periplasm)
   Genes: WP_028994174.1 or WP_043420870.1

9. Murein L,D-carboxypeptidase (murein4p4p) (periplasm), EC 3.4.17.13
   H2O + Two linked disacharide tetrapeptide murein units (uncrosslinked, middle of chain) -> D-Alanine + Two linked disacharide tetrapeptide and tripeptide murein units (uncrosslinked, middle of chain)  (periplasm)

10. Murein polymerizing transglycosylase 2 (three linked units)
   Undecaprenyl-diphospho-N-acetylmuramoyl-(N-acetylglucosamine)-L-ala-D-glu-meso-2,6-diaminopimeloyl-D-ala-D-ala [cytosol] + Two linked disacharide pentapeptide murein units (uncrosslinked, middle of chain) [periplasm] -> H+ [cytosol] + Undecaprenyl diphosphate [cytosol] + Three linked disacharide pentapeptide murein units (uncrosslinked, middle of chain) [periplasm]
   Genes: WP_028993653.1 or WP_028994110.1 or WP_043420867.1 or WP_088177980.1 or (WP_028994464.1 and WP_043420867.1) or (WP_028994464.1 and WP_088177980.1)

11. Murein crosslinking transpeptidase 1A:(A2pm->D-ala) (periplasm)
   Three linked disacharide pentapeptide murein units (uncrosslinked, middle of chain) -> 2 D-Alanine + Three disacharide linked murein units (pentapeptide crosslinked tetrapeptide (A2pm->D-ala) tetrapeptide corsslinked tetrapeptide (A2pm->D-ala)) (middle of chain)  (periplasm)
   Genes: WP_028994035.1 or WP_028994110.1 or WP_028994333.1 or WP_043420867.1

12. Murein D,D-carboxypeptidase (murein5px4px4p) (periplasm), EC 3.4.16.4
   H2O + Three disacharide linked murein units (pentapeptide crosslinked tetrapeptide (A2pm->D-ala) tetrapeptide corsslinked tetrapeptide (A2pm->D-ala)) (middle of chain) -> D-Alanine + Three disacharide linked murein units (tetrapeptide crosslinked tetrapeptide (A2pm->D-ala) & tetrapeptide corsslinked tetrapeptide (A2pm->D-ala)) (middle of chain)  (periplasm)
   Genes: WP_028994174.1 or WP_043420870.1

Subsystem: Murein Biosynthesis